Organism: Mycobacteroides franklinii. Proteins placed by automatic annotation (unreviewed entries).

Sub-pathway: (R)-pantoate from 3-methyl-2-oxobutanoate
Step 1 of 2: 3-methyl-2-oxobutanoate hydroxymethyltransferase (EC 2.1.2.11). Genes: panB (CCUG63697_01102, A0A4R8RCJ4)
  (6R)-5,10-methylene-5,6,7,8-tetrahydrofolate + 3-methyl-2-oxobutanoate + H2O = 2-dehydropantoate + (6S)-5,6,7,8-tetrahydrofolate [RHEA:11824]
Step 2 of 2: 2-dehydropantoate 2-reductase (EC 1.1.1.169). Genes: CCUG63697_04800 (A0A4R8R007)
  (R)-pantoate + NADP(+) = 2-dehydropantoate + NADPH + H(+) [RHEA:16233]

Sub-pathway: beta-alanine from L-aspartate
Step 1 of 1: aspartate 1-decarboxylase (EC 4.1.1.11). Genes: panD (CCUG63697_03972, A0A4R8R035)
  L-aspartate + H(+) = beta-alanine + CO2 [RHEA:19497]

Sub-pathway: (R)-pantothenate from (R)-pantoate and beta-alanine
Step 1 of 1: pantoate--beta-alanine ligase (AMP-forming) (EC 6.3.2.1). Genes: panC (CCUG63697_03973, A0A4R8R883)
  (R)-pantoate + beta-alanine + ATP = (R)-pantothenate + AMP + diphosphate + H(+) [RHEA:10912]

Pathway: (R)-pantothenate biosynthesis (cofactor biosynthesis) in Mycobacteroides franklinii.
